# ROBO2
Organism: Sus scrofa

Receptors in cell-cell communication lists:
- ROBO1: listed by ConnectomeDB2025; inferred from the human pair; PMID 12504588
- ROBO2: listed by ConnectomeDB2025; inferred from the human pair; PMID 12504588